Chromatin organisation > nucleosome remodeling > SWI/SNF chromatin remodeling complexes > BAF-type modules > component BCL7B
Actinidia chinensis, MapMan bin assignment (PLAZA 5.0)

Identifier: 12.4.1.2.3
Parent bin: Chromatin organisation > nucleosome remodeling > SWI/SNF chromatin remodeling complexes > BAF-type modules

Genes assigned to this bin (3):
- Actinidia02321
- Actinidia05062
- Actinidia26869
